Coenzyme metabolism > iron-sulfur cluster assembly machinery > cytosolic CIA system > transfer phase > carrier protein (CIA2/AE7)
Medicago truncatula, MapMan bin assignment (PLAZA 5.0)

Identifier: 7.11.3.2.2
Parent bin: Coenzyme metabolism > iron-sulfur cluster assembly machinery > cytosolic CIA system > transfer phase

Genes assigned to this bin (2):
- Medtr5g028010
- Medtr5g020120
